Transport, extracellular in Flavonifractor plautii ERR1022420 (part 3 of 3)
Subsystem of AGORA2 Flavonifractor plautii ERR1022420, a genome-scale metabolic model of Flavonifractor plautii ERR1022420, version 2.01. It holds 147 reactions and 257 genes.

74. L-histidine transport via ABC system, EC 3.6.3.21
   ATP [cytosol] + H2O [cytosol] + L-histidine [extracellular space] => ADP [cytosol] + H+ [cytosol] + L-histidine [cytosol] + phosphate [cytosol]
   Genes: ERR1022420.contigs.RAST.CDS.5069

75. Hypoxanthine Transport
   Hypoxanthine [extracellular space] <=> Hypoxanthine [cytosol]
   Genes: ERR1022420.contigs.RAST.CDS.682

76. L-isoleucine transport via ABC system
   ATP [cytosol] + H2O [cytosol] + L-isoleucine [extracellular space] => ADP [cytosol] + H+ [cytosol] + L-isoleucine [cytosol] + phosphate [cytosol]
   Genes: (ERR1022420.contigs.RAST.CDS.5153 or ERR1022420.contigs.RAST.CDS.6111 or ERR1022420.contigs.RAST.CDS.2932) or (ERR1022420.contigs.RAST.CDS.2936 or ERR1022420.contigs.RAST.CDS.5157 or ERR1022420.contigs.RAST.CDS.6115) or (ERR1022420.contigs.RAST.CDS.2934 or ERR1022420.contigs.RAST.CDS.6113 or ERR1022420.contigs.RAST.CDS.5155) or (ERR1022420.contigs.RAST.CDS.6112 or ERR1022420.contigs.RAST.CDS.2933 or ERR1022420.contigs.RAST.CDS.5154) or (ERR1022420.contigs.RAST.CDS.2935 or ERR1022420.contigs.RAST.CDS.5156 or ERR1022420.contigs.RAST.CDS.6114)

77. L-isoleucine reversible transport via proton symport
   H+ [extracellular space] + L-isoleucine [extracellular space] <=> H+ [cytosol] + L-isoleucine [cytosol]
   Genes: (ERR1022420.contigs.RAST.CDS.7601 or ERR1022420.contigs.RAST.CDS.4313 or ERR1022420.contigs.RAST.CDS.5277 or ERR1022420.contigs.RAST.CDS.4907) or (ERR1022420.contigs.RAST.CDS.953 or ERR1022420.contigs.RAST.CDS.7868 or ERR1022420.contigs.RAST.CDS.952)

78. Indole transport via proton symport, reversible
   H+ [extracellular space] + Indole [extracellular space] <=> H+ [cytosol] + Indole [cytosol]

79. isethionate transport via ABC system
   ATP [cytosol] + H2O [cytosol] + Isethionic acid [extracellular space] => ADP [cytosol] + H+ [cytosol] + Isethionic acid [cytosol] + phosphate [cytosol]
   Genes: unknown genes and ERR1022420.contigs.RAST.CDS.823

80. L-cysteate transport via ABC system
   L-cysteate(1-) [extracellular space] + ATP [cytosol] + H2O [cytosol] => L-cysteate(1-) [cytosol] + ADP [cytosol] + H+ [cytosol] + phosphate [cytosol]
   Genes: unknown gene and ERR1022420.contigs.RAST.CDS.823 and unknown gene

81. L-leucine transport via ABC system
   ATP [cytosol] + H2O [cytosol] + L-leucine [extracellular space] => ADP [cytosol] + H+ [cytosol] + L-leucine [cytosol] + phosphate [cytosol]
   Genes: (ERR1022420.contigs.RAST.CDS.2932 or ERR1022420.contigs.RAST.CDS.6111 or ERR1022420.contigs.RAST.CDS.5153) or (ERR1022420.contigs.RAST.CDS.2936 or ERR1022420.contigs.RAST.CDS.6115 or ERR1022420.contigs.RAST.CDS.5157) or (ERR1022420.contigs.RAST.CDS.6113 or ERR1022420.contigs.RAST.CDS.2934 or ERR1022420.contigs.RAST.CDS.5155) or (ERR1022420.contigs.RAST.CDS.2933 or ERR1022420.contigs.RAST.CDS.6112 or ERR1022420.contigs.RAST.CDS.5154) or (ERR1022420.contigs.RAST.CDS.2935 or ERR1022420.contigs.RAST.CDS.5156 or ERR1022420.contigs.RAST.CDS.6114)

82. L-leucine reversible transport via proton symport
   H+ [extracellular space] + L-leucine [extracellular space] <=> H+ [cytosol] + L-leucine [cytosol]
   Genes: (ERR1022420.contigs.RAST.CDS.5277 or ERR1022420.contigs.RAST.CDS.4907 or ERR1022420.contigs.RAST.CDS.7601 or ERR1022420.contigs.RAST.CDS.4313) or (ERR1022420.contigs.RAST.CDS.953 or ERR1022420.contigs.RAST.CDS.7868 or ERR1022420.contigs.RAST.CDS.952)

83. L-lysine transport via ABC system, EC 3.6.3.21
   ATP [cytosol] + H2O [cytosol] + L-lysine [extracellular space] => ADP [cytosol] + H+ [cytosol] + L-lysine [cytosol] + phosphate [cytosol]
   Genes: ERR1022420.contigs.RAST.CDS.5849

84. L-Lactate Reversible Transport via Proton Symport
   H+ [extracellular space] + L-lactate [extracellular space] <=> H+ [cytosol] + L-lactate [cytosol]
   Genes: ERR1022420.contigs.RAST.CDS.3621 or ERR1022420.contigs.RAST.CDS.387

85. maltohexaose transport via ABC system
   ATP [cytosol] + H2O [cytosol] + Maltohexaose [extracellular space] => ADP [cytosol] + H+ [cytosol] + Maltohexaose [cytosol] + phosphate [cytosol]
   Genes: ERR1022420.contigs.RAST.CDS.3070

86. Maltotriose transport via ABC system, EC 3.6.3
   ATP [cytosol] + H2O [cytosol] + maltotriose [extracellular space] => ADP [cytosol] + H+ [cytosol] + maltotriose [cytosol] + phosphate [cytosol]
   Genes: unknown genes and ERR1022420.contigs.RAST.CDS.3070 and unknown gene

87. maltose transport via ABC system, EC 3.6.3.19
   ATP [cytosol] + H2O [cytosol] + Maltose [extracellular space] => ADP [cytosol] + H+ [cytosol] + Maltose [cytosol] + phosphate [cytosol]
   Genes: ERR1022420.contigs.RAST.CDS.3070 or (ERR1022420.contigs.RAST.CDS.3262 or ERR1022420.contigs.RAST.CDS.288 or ERR1022420.contigs.RAST.CDS.3835)

88. maltose transport via PEP:Pyr PTS
   Maltose [extracellular space] + Phosphoenolpyruvate [cytosol] => Maltose 6-phosphate [cytosol] + Pyruvate [cytosol]
   Genes: unknown genes and ERR1022420.contigs.RAST.CDS.2388 and unknown gene

89. D-mannose transport via PEP:Pyr PTS
   D-Mannose [extracellular space] + Phosphoenolpyruvate [cytosol] => D-Mannose 6-phosphate [cytosol] + Pyruvate [cytosol]
   Genes: unknown genes and ERR1022420.contigs.RAST.CDS.2388 and unknown genes

90. L-methionyl-L-alanine transport via ABC system
   ATP [cytosol] + H2O [cytosol] + L-methionyl-L-alanine [extracellular space] => ADP [cytosol] + H+ [cytosol] + L-methionyl-L-alanine [cytosol] + phosphate [cytosol]
   Genes: (ERR1022420.contigs.RAST.CDS.3875 or ERR1022420.contigs.RAST.CDS.5389 or ERR1022420.contigs.RAST.CDS.5059 or ERR1022420.contigs.RAST.CDS.1362 or ERR1022420.contigs.RAST.CDS.5388 or ERR1022420.contigs.RAST.CDS.3928 or ERR1022420.contigs.RAST.CDS.4721 or ERR1022420.contigs.RAST.CDS.6400 or ERR1022420.contigs.RAST.CDS.1206 or ERR1022420.contigs.RAST.CDS.7801 or ERR1022420.contigs.RAST.CDS.5852 or ERR1022420.contigs.RAST.CDS.4859 or ERR1022420.contigs.RAST.CDS.5060 or ERR1022420.contigs.RAST.CDS.5031) or (ERR1022420.contigs.RAST.CDS.5033 or ERR1022420.contigs.RAST.CDS.7803 or ERR1022420.contigs.RAST.CDS.1364 or ERR1022420.contigs.RAST.CDS.5854 or ERR1022420.contigs.RAST.CDS.1208 or ERR1022420.contigs.RAST.CDS.4723) or (ERR1022420.contigs.RAST.CDS.3927 or ERR1022420.contigs.RAST.CDS.1207 or ERR1022420.contigs.RAST.CDS.6399 or ERR1022420.contigs.RAST.CDS.3876 or ERR1022420.contigs.RAST.CDS.4722 or ERR1022420.contigs.RAST.CDS.5032 or ERR1022420.contigs.RAST.CDS.1989 or ERR1022420.contigs.RAST.CDS.7802 or ERR1022420.contigs.RAST.CDS.5387 or ERR1022420.contigs.RAST.CDS.1363 or ERR1022420.contigs.RAST.CDS.4855 or ERR1022420.contigs.RAST.CDS.5853) or (ERR1022420.contigs.RAST.CDS.3879 or ERR1022420.contigs.RAST.CDS.1501 or ERR1022420.contigs.RAST.CDS.1992 or ERR1022420.contigs.RAST.CDS.4059 or ERR1022420.contigs.RAST.CDS.6396 or ERR1022420.contigs.RAST.CDS.3864) or (ERR1022420.contigs.RAST.CDS.4856 or ERR1022420.contigs.RAST.CDS.3924 or ERR1022420.contigs.RAST.CDS.7799 or ERR1022420.contigs.RAST.CDS.1212 or ERR1022420.contigs.RAST.CDS.5384 or ERR1022420.contigs.RAST.CDS.5851 or ERR1022420.contigs.RAST.CDS.5030 or ERR1022420.contigs.RAST.CDS.4725 or ERR1022420.contigs.RAST.CDS.1210 or ERR1022420.contigs.RAST.CDS.704 or ERR1022420.contigs.RAST.CDS.5014 or ERR1022420.contigs.RAST.CDS.1366 or ERR1022420.contigs.RAST.CDS.1211)

91. D-methionine transport via ABC system
   ATP [cytosol] + H2O [cytosol] + D-Methionine [extracellular space] => ADP [cytosol] + H+ [cytosol] + D-Methionine [cytosol] + phosphate [cytosol]
   Genes: (ERR1022420.contigs.RAST.CDS.5348 or ERR1022420.contigs.RAST.CDS.714 or ERR1022420.contigs.RAST.CDS.7130) and (ERR1022420.contigs.RAST.CDS.5349 or ERR1022420.contigs.RAST.CDS.715 or ERR1022420.contigs.RAST.CDS.7129) and unknown gene

92. L-methionine S-oxide transport via ABC system
   ATP [cytosol] + H2O [cytosol] + L-Methionine Sulfoxide [extracellular space] => ADP [cytosol] + H+ [cytosol] + L-Methionine Sulfoxide [cytosol] + phosphate [cytosol]
   Genes: (ERR1022420.contigs.RAST.CDS.5349 or ERR1022420.contigs.RAST.CDS.715 or ERR1022420.contigs.RAST.CDS.7129) and (ERR1022420.contigs.RAST.CDS.7130 or ERR1022420.contigs.RAST.CDS.714 or ERR1022420.contigs.RAST.CDS.5348) and unknown gene

93. L-methionine R-oxide transport via ABC system
   ATP [cytosol] + H2O [cytosol] + L-methionine-R-sulfoxide [extracellular space] => ADP [cytosol] + H+ [cytosol] + L-methionine-R-sulfoxide [cytosol] + phosphate [cytosol]
   Genes: unknown gene and (ERR1022420.contigs.RAST.CDS.5349 or ERR1022420.contigs.RAST.CDS.715 or ERR1022420.contigs.RAST.CDS.7129) and (ERR1022420.contigs.RAST.CDS.7130 or ERR1022420.contigs.RAST.CDS.5348 or ERR1022420.contigs.RAST.CDS.714)

94. L-methionine transport via ABC system
   ATP [cytosol] + H2O [cytosol] + L-methionine [extracellular space] => ADP [cytosol] + H+ [cytosol] + L-methionine [cytosol] + phosphate [cytosol]
   Genes: (ERR1022420.contigs.RAST.CDS.5348 or ERR1022420.contigs.RAST.CDS.714 or ERR1022420.contigs.RAST.CDS.7130) and (ERR1022420.contigs.RAST.CDS.7129 or ERR1022420.contigs.RAST.CDS.715 or ERR1022420.contigs.RAST.CDS.5349) and unknown gene

95. Menaquinone secretion (menaquinone 7)
   Menaquinone 7 [extracellular space] => Menaquinone 7 [cytosol]

96. mannitol transport via PEP:Pyr PTS
   D-Mannitol [extracellular space] + Phosphoenolpyruvate [cytosol] => D-Mannitol 1-phosphate [cytosol] + Pyruvate [cytosol]
   Genes: unknown genes and ERR1022420.contigs.RAST.CDS.2388 and unknown genes

97. manganese transport in via proton symport
   H+ [extracellular space] + Mn2+ [extracellular space] => H+ [cytosol] + Mn2+ [cytosol]

98. MOPS transport via ABC system
   ATP [cytosol] + H2O [cytosol] + 3-(n-Morpholino)Propanesulfonic Acid [extracellular space] => ADP [cytosol] + H+ [cytosol] + 3-(n-Morpholino)Propanesulfonic Acid [cytosol] + phosphate [cytosol]
   Genes: unknown gene and ERR1022420.contigs.RAST.CDS.823 and unknown gene

99. methanesulfonate transport via ABC system (periplasm)
   ATP [cytosol] + H2O [cytosol] + methanesulfonate [extracellular space] => ADP [cytosol] + H+ [cytosol] + methanesulfonate [cytosol] + phosphate [cytosol]
   Genes: unknown gene and ERR1022420.contigs.RAST.CDS.823 and unknown gene

100. Sodium Proton Antiporter (H:Na Is 1:1)
   H+ [extracellular space] + Sodium [cytosol] <=> H+ [cytosol] + Sodium [extracellular space]
   Genes: (ERR1022420.contigs.RAST.CDS.754 or ERR1022420.contigs.RAST.CDS.406 or ERR1022420.contigs.RAST.CDS.3029 or ERR1022420.contigs.RAST.CDS.407 or ERR1022420.contigs.RAST.CDS.5766 or ERR1022420.contigs.RAST.CDS.6386) or (ERR1022420.contigs.RAST.CDS.1046 and (ERR1022420.contigs.RAST.CDS.3029 or ERR1022420.contigs.RAST.CDS.406 or ERR1022420.contigs.RAST.CDS.407 or ERR1022420.contigs.RAST.CDS.754 or ERR1022420.contigs.RAST.CDS.5766 or ERR1022420.contigs.RAST.CDS.6386))

101. Transport of Ammonium ion, EC 3.2.1.18
   Ammonium [extracellular space] <=> Ammonium [cytosol]

102. NMN permease
   NMN [extracellular space] => NMN [cytosol]

103. nitrate transport via ABC system
   ATP [cytosol] + H2O [cytosol] + Nitrate [extracellular space] => ADP [cytosol] + H+ [cytosol] + Nitrate [cytosol] + phosphate [cytosol]
   Genes: ERR1022420.contigs.RAST.CDS.2769 or ERR1022420.contigs.RAST.CDS.5256 or ERR1022420.contigs.RAST.CDS.469

104. O2 transport in via diffusion
   O2 [extracellular space] => O2 [cytosol]

105. Octadecanoate transport via proton symport
   H+ [extracellular space] + octadecanoate (n-C18:0) [extracellular space] => H+ [cytosol] + octadecanoate (n-C18:0) [cytosol]

106. Lead (Pb+2) ABC transporter
   ATP [cytosol] + H2O [cytosol] + Lead [cytosol] => ADP [cytosol] + H+ [cytosol] + Lead [extracellular space] + phosphate [cytosol]
   Genes: ERR1022420.contigs.RAST.CDS.4822 or ERR1022420.contigs.RAST.CDS.2043 or ERR1022420.contigs.RAST.CDS.3470 or ERR1022420.contigs.RAST.CDS.2774 or ERR1022420.contigs.RAST.CDS.2948 or ERR1022420.contigs.RAST.CDS.546 or ERR1022420.contigs.RAST.CDS.7910 or ERR1022420.contigs.RAST.CDS.7145 or ERR1022420.contigs.RAST.CDS.2169

107. L-phenylalanine reversible transport via proton symport
   H+ [extracellular space] + L-phenylalanine [extracellular space] <=> H+ [cytosol] + L-phenylalanine [cytosol]

108. phosphate transport via ABC system, EC 3.6.3.27
   ATP [cytosol] + H2O [cytosol] + phosphate [extracellular space] => ADP [cytosol] + H+ [cytosol] + 2 phosphate [cytosol]
   Genes: (ERR1022420.contigs.RAST.CDS.114 or ERR1022420.contigs.RAST.CDS.2262) and (ERR1022420.contigs.RAST.CDS.116 or ERR1022420.contigs.RAST.CDS.2264) and (ERR1022420.contigs.RAST.CDS.113 or ERR1022420.contigs.RAST.CDS.2261 or ERR1022420.contigs.RAST.CDS.4603 or ERR1022420.contigs.RAST.CDS.5894) and (ERR1022420.contigs.RAST.CDS.115 or ERR1022420.contigs.RAST.CDS.2263)

109. PIt6b irreversible
   H+ [extracellular space] + phosphate [extracellular space] => H+ [cytosol] + phosphate [cytosol]
   Genes: ERR1022420.contigs.RAST.CDS.290 or ERR1022420.contigs.RAST.CDS.2649

110. PIt7ir
   3 Sodium [extracellular space] + phosphate [extracellular space] => 3 Sodium [cytosol] + phosphate [cytosol]
   Genes: ERR1022420.contigs.RAST.CDS.7389 or ERR1022420.contigs.RAST.CDS.6789 or ERR1022420.contigs.RAST.CDS.157

111. Pantothenate sodium symporter
   Sodium [extracellular space] + (R)-Pantothenate [extracellular space] => Sodium [cytosol] + (R)-Pantothenate [cytosol]
   Genes: ERR1022420.contigs.RAST.CDS.3700 or ERR1022420.contigs.RAST.CDS.5162

112. Diphosphate export via proton symport
   H+ [cytosol] + Diphosphate [cytosol] => H+ [extracellular space] + Diphosphate [extracellular space]
   Genes: ERR1022420.contigs.RAST.CDS.290 or ERR1022420.contigs.RAST.CDS.2649

113. L-proline transport via ABC system
   ATP [cytosol] + H2O [cytosol] + L-proline [extracellular space] => ADP [cytosol] + H+ [cytosol] + phosphate [cytosol] + L-proline [cytosol]
   Genes: (ERR1022420.contigs.RAST.CDS.519 or ERR1022420.contigs.RAST.CDS.6619) or (ERR1022420.contigs.RAST.CDS.517 or ERR1022420.contigs.RAST.CDS.6618)

114. proline transporter
   Sodium [extracellular space] + L-proline [extracellular space] <=> Sodium [cytosol] + L-proline [cytosol]
   Genes: ERR1022420.contigs.RAST.CDS.3888

115. Putrescine-ABC transport, EC 3.6.3.31
   ATP [cytosol] + H2O [cytosol] + Putrescine [extracellular space] => ADP [cytosol] + H+ [cytosol] + phosphate [cytosol] + Putrescine [cytosol]
   Genes: (ERR1022420.contigs.RAST.CDS.3948 or ERR1022420.contigs.RAST.CDS.7062 or ERR1022420.contigs.RAST.CDS.4073 or ERR1022420.contigs.RAST.CDS.5176) and (ERR1022420.contigs.RAST.CDS.4076 or ERR1022420.contigs.RAST.CDS.7065 or ERR1022420.contigs.RAST.CDS.3951) and unknown gene and (ERR1022420.contigs.RAST.CDS.3949 or ERR1022420.contigs.RAST.CDS.7063 or ERR1022420.contigs.RAST.CDS.4074) and unknown genes and (ERR1022420.contigs.RAST.CDS.3950 or ERR1022420.contigs.RAST.CDS.3951 or ERR1022420.contigs.RAST.CDS.7064 or ERR1022420.contigs.RAST.CDS.4075)

116. riboflavin transport in via proton symport reversible
   H+ [extracellular space] + Riboflavin [extracellular space] <=> H+ [cytosol] + Riboflavin [cytosol]
   Genes: ERR1022420.contigs.RAST.CDS.2653 or ERR1022420.contigs.RAST.CDS.4837 or ERR1022420.contigs.RAST.CDS.1932 or ERR1022420.contigs.RAST.CDS.1670

117. salicin transport via PEP:Pyr PTS
   Phosphoenolpyruvate [cytosol] + Salicin [extracellular space] => Pyruvate [cytosol] + Salicin 6-phosphate [cytosol]
   Genes: ERR1022420.contigs.RAST.CDS.2388 and unknown genes

118. D sorbitol transport via PEPPyr PTS
   Phosphoenolpyruvate [cytosol] + D-glucitol [extracellular space] => Pyruvate [cytosol] + D-Sorbitol 6-phosphate [cytosol]
   Genes: unknown gene and ERR1022420.contigs.RAST.CDS.2388 and unknown genes

119. sulfate transport in via proton symport
   H+ [extracellular space] + sulfate [extracellular space] <=> H+ [cytosol] + sulfate [cytosol]

120. spermidine transport via ABC system, EC 3.6.3.31
   ATP [cytosol] + H2O [cytosol] + Spermidine [extracellular space] => ADP [cytosol] + H+ [cytosol] + phosphate [cytosol] + Spermidine [cytosol]
   Genes: unknown gene and (ERR1022420.contigs.RAST.CDS.4074 or ERR1022420.contigs.RAST.CDS.7063 or ERR1022420.contigs.RAST.CDS.3949) and (ERR1022420.contigs.RAST.CDS.3950 or ERR1022420.contigs.RAST.CDS.3951 or ERR1022420.contigs.RAST.CDS.7064 or ERR1022420.contigs.RAST.CDS.4075) and unknown genes and (ERR1022420.contigs.RAST.CDS.4076 or ERR1022420.contigs.RAST.CDS.7065 or ERR1022420.contigs.RAST.CDS.3951) and (ERR1022420.contigs.RAST.CDS.5176 or ERR1022420.contigs.RAST.CDS.3948 or ERR1022420.contigs.RAST.CDS.7062 or ERR1022420.contigs.RAST.CDS.4073)

121. succinate transport via proton symport
   H+ [extracellular space] + Succinate [extracellular space] <=> H+ [cytosol] + Succinate [cytosol]

122. sucrose transport via PEP:Pyr PTS, EC 2.7.1.69
   Phosphoenolpyruvate [cytosol] + Sucrose [extracellular space] => Pyruvate [cytosol] + Sucrose 6-phosphate [cytosol]
   Genes: unknown genes and ERR1022420.contigs.RAST.CDS.2388 and unknown gene

123. sulfoacetate transport via ABC system
   ATP [cytosol] + H2O [cytosol] + sulfoacetate [extracellular space] => ADP [cytosol] + H+ [cytosol] + phosphate [cytosol] + sulfoacetate [cytosol]
   Genes: unknown genes and ERR1022420.contigs.RAST.CDS.823

124. taurine transport via ABC system, EC 3.6.3.36
   ATP [cytosol] + H2O [cytosol] + Taurine [extracellular space] => ADP [cytosol] + H+ [cytosol] + phosphate [cytosol] + Taurine [cytosol]
   Genes: (unknown gene and ERR1022420.contigs.RAST.CDS.823 and unknown gene) or (ERR1022420.contigs.RAST.CDS.2769 or ERR1022420.contigs.RAST.CDS.5256 or ERR1022420.contigs.RAST.CDS.469)

125. thiamine transport via ABC system
   ATP [cytosol] + H2O [cytosol] + Thiamin [extracellular space] => ADP [cytosol] + H+ [cytosol] + phosphate [cytosol] + Thiamin [cytosol]
   Genes: ERR1022420.contigs.RAST.CDS.1807 and (ERR1022420.contigs.RAST.CDS.4869 or ERR1022420.contigs.RAST.CDS.1804) and ERR1022420.contigs.RAST.CDS.4870

126. Thiamine Transport in via Proton Antiport
   H+ [cytosol] + Thiamin [extracellular space] <=> H+ [extracellular space] + Thiamin [cytosol]
   Genes: ERR1022420.contigs.RAST.CDS.2017 or ERR1022420.contigs.RAST.CDS.739

127. trehalose transport via PEP:Pyr PTS, EC 2.7.1.69
   Phosphoenolpyruvate [cytosol] + Trehalose [extracellular space] => Pyruvate [cytosol] + alpha,alpha-Trehalose 6-phosphate [cytosol]
   Genes: unknown genes and ERR1022420.contigs.RAST.CDS.2388

128. Tetradecanoate transport via proton symport
   H+ [extracellular space] + tetradecanoate (n-C14:0) [extracellular space] => H+ [cytosol] + tetradecanoate (n-C14:0) [cytosol]

129. L-tyrosine reversible transport via proton symport
   H+ [extracellular space] + L-tyrosine [extracellular space] <=> H+ [cytosol] + L-tyrosine [cytosol]

130. uracil transport in via proton symport
   H+ [extracellular space] + uracil [extracellular space] => H+ [cytosol] + uracil [cytosol]
   Genes: (ERR1022420.contigs.RAST.CDS.739 or ERR1022420.contigs.RAST.CDS.2017) or (ERR1022420.contigs.RAST.CDS.2304 or ERR1022420.contigs.RAST.CDS.3399)

131. L-valine transport via ABC system
   ATP [cytosol] + H2O [cytosol] + L-valine [extracellular space] => ADP [cytosol] + H+ [cytosol] + phosphate [cytosol] + L-valine [cytosol]
   Genes: (ERR1022420.contigs.RAST.CDS.2932 or ERR1022420.contigs.RAST.CDS.6111 or ERR1022420.contigs.RAST.CDS.5153) or (ERR1022420.contigs.RAST.CDS.2936 or ERR1022420.contigs.RAST.CDS.6115 or ERR1022420.contigs.RAST.CDS.5157) or (ERR1022420.contigs.RAST.CDS.5155 or ERR1022420.contigs.RAST.CDS.6113 or ERR1022420.contigs.RAST.CDS.2934) or (ERR1022420.contigs.RAST.CDS.6112 or ERR1022420.contigs.RAST.CDS.2933 or ERR1022420.contigs.RAST.CDS.5154) or (ERR1022420.contigs.RAST.CDS.6114 or ERR1022420.contigs.RAST.CDS.2935 or ERR1022420.contigs.RAST.CDS.5156)

132. L-valine reversible transport via proton symport
   H+ [extracellular space] + L-valine [extracellular space] <=> H+ [cytosol] + L-valine [cytosol]
   Genes: (ERR1022420.contigs.RAST.CDS.7601 or ERR1022420.contigs.RAST.CDS.4313 or ERR1022420.contigs.RAST.CDS.5277 or ERR1022420.contigs.RAST.CDS.4907) or (ERR1022420.contigs.RAST.CDS.953 or ERR1022420.contigs.RAST.CDS.952 or ERR1022420.contigs.RAST.CDS.7868)

133. xanthine transport in via proton symport
   H+ [extracellular space] + Xanthine [extracellular space] => H+ [cytosol] + Xanthine [cytosol]
   Genes: ERR1022420.contigs.RAST.CDS.6118 or ERR1022420.contigs.RAST.CDS.922

134. zinc transport via ABC system, EC 3.6.3.5
   ATP [cytosol] + H2O [cytosol] + Zinc [extracellular space] => ADP [cytosol] + H+ [cytosol] + phosphate [cytosol] + Zinc [cytosol]
   Genes: ERR1022420.contigs.RAST.CDS.2990 and (ERR1022420.contigs.RAST.CDS.1352 or ERR1022420.contigs.RAST.CDS.2991) and (ERR1022420.contigs.RAST.CDS.2989 or ERR1022420.contigs.RAST.CDS.1350)

135. Major Facilitator (Mfs) Tcdb:2.A.18.6.3
   L-glutamate [extracellular space] + Sodium [extracellular space] => L-glutamate [cytosol] + Sodium [cytosol]
   Genes: (ERR1022420.contigs.RAST.CDS.4921 or ERR1022420.contigs.RAST.CDS.3020) or (ERR1022420.contigs.RAST.CDS.5399 or ERR1022420.contigs.RAST.CDS.5395)

136. Major Facilitator(MFS) TCDB:2.A.1.14.6
   Chloride [extracellular space] <=> Chloride [cytosol]

137. Copper transport via ABC system, EC 3.6.3.4
   ATP [cytosol] + Cu2+ [extracellular space] + H2O [cytosol] => ADP [cytosol] + Cu2+ [cytosol] + H+ [cytosol] + phosphate [cytosol]
   Genes: ERR1022420.contigs.RAST.CDS.2948 or ERR1022420.contigs.RAST.CDS.2774 or ERR1022420.contigs.RAST.CDS.7910 or ERR1022420.contigs.RAST.CDS.546 or ERR1022420.contigs.RAST.CDS.4822 or ERR1022420.contigs.RAST.CDS.2043 or ERR1022420.contigs.RAST.CDS.3470 or ERR1022420.contigs.RAST.CDS.7145 or ERR1022420.contigs.RAST.CDS.2169

138. Copper export via ATPase, EC 3.6.3, 3.6.3.4
   ATP [cytosol] + Cu2+ [cytosol] + H2O [cytosol] => ADP [cytosol] + Cu2+ [extracellular space] + H+ [cytosol] + phosphate [cytosol]
   Genes: ERR1022420.contigs.RAST.CDS.3470 or ERR1022420.contigs.RAST.CDS.2043 or ERR1022420.contigs.RAST.CDS.4822 or ERR1022420.contigs.RAST.CDS.7910 or ERR1022420.contigs.RAST.CDS.546 or ERR1022420.contigs.RAST.CDS.2948 or ERR1022420.contigs.RAST.CDS.2774 or ERR1022420.contigs.RAST.CDS.2169 or ERR1022420.contigs.RAST.CDS.7145

139. H+/K+ Gastric/Non-Gastric P-ATPase And ABC ATPase, EC 3.6.3.10, 3.6.3.12
   ATP [cytosol] + H2O [cytosol] + potassium [extracellular space] => ADP [cytosol] + H+ [extracellular space] + potassium [cytosol] + phosphate [cytosol]
   Genes: ERR1022420.contigs.RAST.CDS.4965 or ERR1022420.contigs.RAST.CDS.4966 or ERR1022420.contigs.RAST.CDS.4964

140. potassium transport via uniport reversible (facilitated diffusion)
   potassium [extracellular space] <=> potassium [cytosol]

141. potassium proton antiporter irreversible
   H+ [extracellular space] + potassium [cytosol] => H+ [cytosol] + potassium [extracellular space]
   Genes: (ERR1022420.contigs.RAST.CDS.2726 or ERR1022420.contigs.RAST.CDS.504 or ERR1022420.contigs.RAST.CDS.5183) or (ERR1022420.contigs.RAST.CDS.4340 or ERR1022420.contigs.RAST.CDS.7149) or (ERR1022420.contigs.RAST.CDS.4339 or ERR1022420.contigs.RAST.CDS.2725 or ERR1022420.contigs.RAST.CDS.503 or ERR1022420.contigs.RAST.CDS.5184 or ERR1022420.contigs.RAST.CDS.512 or ERR1022420.contigs.RAST.CDS.7148)

142. magnesium transport via ABC system, EC 3.6.3.2
   ATP [cytosol] + H2O [cytosol] + magnesium [extracellular space] => ADP [cytosol] + H+ [cytosol] + magnesium [cytosol] + phosphate [cytosol]

143. magnesium transport in/out via permease (no H+)
   magnesium [cytosol] <=> magnesium [extracellular space]
   Genes: ERR1022420.contigs.RAST.CDS.5096 or ERR1022420.contigs.RAST.CDS.4772 or ERR1022420.contigs.RAST.CDS.1000

144. ornithine transport via ABC system, EC 3.6.3.21
   ATP [cytosol] + H2O [cytosol] + Ornithine [extracellular space] => ADP [cytosol] + H+ [cytosol] + Ornithine [cytosol] + phosphate [cytosol]
   Genes: ERR1022420.contigs.RAST.CDS.5849

145. Y+Lat2 Utilized Transport
   L-arginine [extracellular space] + Ornithine [cytosol] <=> L-arginine [cytosol] + Ornithine [extracellular space]
   Genes: ERR1022420.contigs.RAST.CDS.5462 or ERR1022420.contigs.RAST.CDS.7193

146. D-ribose transport out via ABC system
   ATP [cytosol] + H2O [cytosol] + D-ribose [cytosol] => ADP [cytosol] + H+ [cytosol] + phosphate [cytosol] + D-ribose [extracellular space]
   Genes: ERR1022420.contigs.RAST.CDS.5116 and (ERR1022420.contigs.RAST.CDS.843 or ERR1022420.contigs.RAST.CDS.807 or ERR1022420.contigs.RAST.CDS.5112 or ERR1022420.contigs.RAST.CDS.5821) and (ERR1022420.contigs.RAST.CDS.5113 or ERR1022420.contigs.RAST.CDS.806) and unknown gene

147. D-ribose transport via ABC system, EC 3.6.3.17
   ATP [cytosol] + H2O [cytosol] + D-ribose [extracellular space] => ADP [cytosol] + H+ [cytosol] + phosphate [cytosol] + D-ribose [cytosol]
   Genes: (ERR1022420.contigs.RAST.CDS.807 or ERR1022420.contigs.RAST.CDS.843 or ERR1022420.contigs.RAST.CDS.5821 or ERR1022420.contigs.RAST.CDS.5112) and (ERR1022420.contigs.RAST.CDS.5113 or ERR1022420.contigs.RAST.CDS.806) and unknown gene and ERR1022420.contigs.RAST.CDS.5116